Selenocysteinyl-tRNA(Sec) biosynthesis in Eremothecium gossypii ATCC 10895

Class: Aminoacyl-tRNA biosynthesis. Proteins placed by automatic annotation (unreviewed entries).

Other members. Genes: AGOS_ABL088C (Q75DW1)
